A KEGG organism pathway
Organism: Thiomicrolovo zhangzhouensis (Prokaryotes > Bacteria > Campylobacterota > Thiomicrolovo)
Genes are placed on KEGG's reference pathway by orthology. The organism may not use every step.
Only part of this genome's gene assignments is listed here.

[Reactions]
- Acyl-[acyl-carrier protein] => Acyl phosphate. Acyl-[acyl-carrier protein] + Orthophosphate <=> Acyl phosphate + Acyl-carrier protein (R12240, EC 2.3.1.274). Catalysed by phosphate acyltransferase: plsX (WCX18_03205).

The pathway described above: Glycerolipid metabolism - Thiomicrolovo zhangzhouensis
KEGG pathway tzh00561
Class: Metabolism > Lipid metabolism
